One subsystem of AGORA2 Anaerococcus jeddahensis DSM 100537, a genome-scale metabolic model of Anaerococcus jeddahensis DSM 100537, version 2.01: 101 reactions and 81 genes.

- 1,2-Diacyl-sn-glycerol (dioctadecanoyl, n-C18:0) [extracellular space] => 1,2-Diacyl-sn-glycerol (dioctadecanoyl, n-C18:0) [cytosol]. 1,2 diacylglycerol transport (extracellular to cytoplasm, n-C18:0), no gene assigned.
- Acetaldehyde [extracellular space] <=> Acetaldehyde [cytosol]. Acetaldehyde Reversible Transport, no gene assigned.
- N-acetyl-D-glucosamine [extracellular space] + Phosphoenolpyruvate [cytosol] => N-acetyl-D-glucosamine 6-phosphate(2-) [cytosol] + Pyruvate [cytosol]. N-Acetyl-D-glucosamine transport via PEP:Pyr PTS (EC 2.7.1.69), encoded by BN2087_RS06800.
- Acetate [extracellular space] <=> Acetate [cytosol]. acetate transporter, no gene assigned.
- S-Adenosyl-L-homocysteine [cytosol] => S-Adenosyl-L-homocysteine [extracellular space]. Transport of S-adenosyl-L-homocysteine, secretion, no gene assigned.
- D-Alanyl-D-alanine [extracellular space] + ATP [cytosol] + H2O [cytosol] => ADP [cytosol] + D-Alanyl-D-alanine [cytosol] + H+ [cytosol] + phosphate [cytosol]. D-alanyl-D-alanine (DalaDala) transport via ABC system, encoded by BN2087_RS03280.
- L-alanine [extracellular space] + H+ [extracellular space] => L-alanine [cytosol] + H+ [cytosol]. L-alanine transport in via proton symport, encoded by BN2087_RS07100 or BN2087_RS07090.
- L-alanine [extracellular space] + Sodium [extracellular space] <=> L-alanine [cytosol] + Sodium [cytosol]. Alanine-Sodium symporter, encoded by BN2087_RS07100 or BN2087_RS07090.
- Allantoin [extracellular space] + H+ [extracellular space] <=> Allantoin [cytosol] + H+ [cytosol]. Allatoin transport in via proton symport, encoded by BN2087_RS01645.
- S-Adenosyl-L-methionine [extracellular space] + H+ [extracellular space] => S-Adenosyl-L-methionine [cytosol] + H+ [cytosol]. S-adenosyl-L-methionine transport in via proton symport, no gene assigned.
- Arbutin [extracellular space] + Phosphoenolpyruvate [cytosol] => Arbutin 6-phosphate [cytosol] + Pyruvate [cytosol]. arbutin transport via PEP:Pyr PTS, encoded by BN2087_RS06800.
- L-arginine [extracellular space] + H+ [extracellular space] => L-arginine [cytosol] + H+ [cytosol]. L arginine transport in via proton symport, no gene assigned.
- L-arginine [extracellular space] + Ornithine [cytosol] <=> L-arginine [cytosol] + Ornithine [extracellular space]. Y+Lat2 Utilized Transport, encoded by BN2087_RS08915 or BN2087_RS06890.
- L-aspartate [extracellular space] + H+ [extracellular space] <=> L-aspartate [cytosol] + H+ [cytosol]. L-aspartate reversible transport via proton symport, encoded by BN2087_RS08380 or BN2087_RS04480 or BN2087_RS03185 or BN2087_RS00350 or BN2087_RS07130.
- Biotin [extracellular space] + H+ [extracellular space] <=> Biotin [cytosol] + H+ [cytosol]. Biotin Reversible Transport via Proton Symport (EC 3.5.1.12), no gene assigned.
- ATP [cytosol] + butanesulfonate [extracellular space] + H2O [cytosol] => ADP [cytosol] + butanesulfonate [cytosol] + H+ [cytosol] + phosphate [cytosol]. butanesulfonate transport via ABC system, encoded by BN2087_RS02655 and BN2087_RS02665.
- Butyrate [extracellular space] + H+ [extracellular space] <=> Butyrate [cytosol] + H+ [cytosol]. Butyrate Transport via Proton Symport, Reversible, no gene assigned.
- calcium(2+) [extracellular space] + H+ [cytosol] => calcium(2+) [cytosol] + H+ [extracellular space]. Calcium transport via proton antiport, irreversible, no gene assigned.
- ATP [cytosol] + Cadmium [cytosol] + H2O [cytosol] => ADP [cytosol] + Cadmium [extracellular space] + H+ [cytosol] + phosphate [cytosol]. cadmium transport out via ABC system (EC 3.6.3.3, 3.6.3.46), encoded by BN2087_RS01335 or BN2087_RS07065 or BN2087_RS00740 or BN2087_RS05715.
- ATP [cytosol] + L-cysteinylglycine [extracellular space] + H2O [cytosol] => ADP [cytosol] + L-cysteinylglycine [cytosol] + H+ [cytosol] + phosphate [cytosol]. L-cysteinylglycine transport via ABC system, encoded by BN2087_RS03280.
- 2 Chloride [extracellular space] + H+ [cytosol] <=> 2 Chloride [cytosol] + H+ [extracellular space]. Chloride/proton antiport, no gene assigned.
- CO2 [extracellular space] <=> CO2 [cytosol]. CO2 Transporter via Diffusion, no gene assigned.
- Co2+ [cytosol] <=> Co2+ [extracellular space]. cobalt transport in/out via permease (no H+), encoded by BN2087_RS00555.
- cytosine [extracellular space] + H+ [extracellular space] => cytosine [cytosol] + H+ [cytosol]. cytosine transport in via proton symport, encoded by BN2087_RS01645.
- D-alanine [extracellular space] + H+ [extracellular space] <=> D-alanine [cytosol] + H+ [cytosol]. D-Alanine Transport via Proton Symport, encoded by BN2087_RS07100 or BN2087_RS07090.
- meso-2,6-Diaminoheptanedioate [extracellular space] + ATP [cytosol] + H2O [cytosol] => meso-2,6-Diaminoheptanedioate [cytosol] + ADP [cytosol] + H+ [cytosol] + phosphate [cytosol]. M-diaminopimelic acid ABC transport, no gene assigned.
- 2-Dehydro-3-deoxy-D-gluconate [extracellular space] + H+ [extracellular space] <=> 2-Dehydro-3-deoxy-D-gluconate [cytosol] + H+ [cytosol]. 2-dehydro-3-deoxy-D-gluconate transport via proton symport, reversible, encoded by BN2087_RS02345.
- ATP [cytosol] + ethanesulfonate [extracellular space] + H2O [cytosol] => ADP [cytosol] + ethanesulfonate [cytosol] + H+ [cytosol] + phosphate [cytosol]. ethanesulfonate transport via ABC system, encoded by BN2087_RS02655 and BN2087_RS02665.
- Ethanol [extracellular space] + H+ [extracellular space] <=> Ethanol [cytosol] + H+ [cytosol]. ethanol reversible transport via proton symport, no gene assigned.
- Fe2+ [extracellular space] => Fe2+ [cytosol]. Transport of Iron (Fe2+), encoded by BN2087_RS00750.
- ATP [cytosol] + Fe3+ [extracellular space] + H2O [cytosol] => ADP [cytosol] + Fe3+ [cytosol] + H+ [cytosol] + phosphate [cytosol]. iron (III) transport via ABC system (EC 3.6.3.30), no gene assigned.
- Folate [extracellular space] + H+ [extracellular space] <=> Folate [cytosol] + H+ [cytosol]. Folate Transport via Proton Symport, no gene assigned.
- D-Fructose [extracellular space] + Phosphoenolpyruvate [cytosol] => D-Fructose 1-phosphate [cytosol] + Pyruvate [cytosol]. D-fructose transport via PEP:Pyr PTS, encoded by BN2087_RS06800.
- galactitol [extracellular space] + Phosphoenolpyruvate [cytosol] => Galactitol 1-phosphate [cytosol] + Pyruvate [cytosol]. Galactitol transport via PEP:Pyr PTS, encoded by BN2087_RS06800 or BN2087_RS04065 or BN2087_RS04060.
- D-Glucosamine [extracellular space] + Phosphoenolpyruvate [cytosol] => D-Glucosamine 6-phosphate [cytosol] + Pyruvate [cytosol]. D-glucosamine transport via PEP:Pyr PTS, encoded by BN2087_RS06800.
- ATP [cytosol] + D-glucose [extracellular space] + H2O [cytosol] => ADP [cytosol] + D-glucose [cytosol] + H+ [cytosol] + phosphate [cytosol]. D-glucose transport via ABC system (EC 3.6.3.17), no gene assigned.
- D-glucose [extracellular space] + Phosphoenolpyruvate [cytosol] => D-Glucose 6-phosphate [cytosol] + Pyruvate [cytosol]. D-glucose transport via PEP:Pyr PTS, encoded by BN2087_RS06800 or BN2087_RS08600 or BN2087_RS03710 or BN2087_RS06805 or BN2087_RS03710 or BN2087_RS04790.
- L-glutamate [extracellular space] + H+ [extracellular space] <=> L-glutamate [cytosol] + H+ [cytosol]. L-glutamate transport via proton symport, reversible, encoded by BN2087_RS03185 or BN2087_RS00350 or BN2087_RS04480 or BN2087_RS08380 or BN2087_RS07130.
- ATP [cytosol] + Gly-Cys [extracellular space] + H2O [cytosol] => ADP [cytosol] + Gly-Cys [cytosol] + H+ [cytosol] + phosphate [cytosol]. Gly-Cys ABC transporter, encoded by (BN2087_RS02880 or BN2087_RS03290) or (BN2087_RS03295 or BN2087_RS02885).
- Glycerol [cytosol] <=> Glycerol [extracellular space]. Glycerol Transport via Channel, encoded by BN2087_RS03315.
- H2O [extracellular space] <=> H2O [cytosol]. H2O Transport via Diffusion, no gene assigned.
- ATP [cytosol] + H2O [cytosol] + Protoheme [extracellular space] => ADP [cytosol] + H+ [cytosol] + Protoheme [cytosol] + phosphate [cytosol]. Heme transport via ABC system (EC 3.6.3.41), no gene assigned.
- ATP [cytosol] + H2O [cytosol] + hexanesulfonate [extracellular space] => ADP [cytosol] + H+ [cytosol] + hexanesulfonate [cytosol] + phosphate [cytosol]. hexanesulfonate transport via ABC system, encoded by BN2087_RS02655 and BN2087_RS02665.
- ATP [cytosol] + H2O [cytosol] + Hg2+ [cytosol] => ADP [cytosol] + H+ [cytosol] + Hg2+ [extracellular space] + phosphate [cytosol]. Mercury (Hg+2) ABC transporter, encoded by BN2087_RS01335 or BN2087_RS07065 or BN2087_RS00740 or BN2087_RS05715.
- H+ [extracellular space] + L-histidine [extracellular space] <=> H+ [cytosol] + L-histidine [cytosol]. L-histidine reversible transport via proton symport, no gene assigned.
- Hypoxanthine [extracellular space] <=> Hypoxanthine [cytosol]. Hypoxanthine Transport, encoded by BN2087_RS04270.
- H+ [extracellular space] + L-isoleucine [extracellular space] <=> H+ [cytosol] + L-isoleucine [cytosol]. L-isoleucine reversible transport via proton symport, no gene assigned.
- H+ [extracellular space] + Indole [extracellular space] <=> H+ [cytosol] + Indole [cytosol]. Indole transport via proton symport, reversible, no gene assigned.
- ATP [cytosol] + H2O [cytosol] + Isethionic acid [extracellular space] => ADP [cytosol] + H+ [cytosol] + Isethionic acid [cytosol] + phosphate [cytosol]. isethionate transport via ABC system, encoded by BN2087_RS02655 and BN2087_RS02665.
- ATP [cytosol] + H2O [cytosol] + potassium [extracellular space] => ADP [cytosol] + H+ [cytosol] + potassium [cytosol] + phosphate [cytosol]. Potassium ABC transporter (EC 3.6.3.10, 3.6.3.12), encoded by BN2087_RS00305 or BN2087_RS00300 or BN2087_RS00310.
- potassium [extracellular space] <=> potassium [cytosol]. potassium transport via uniport reversible (facilitated diffusion), no gene assigned.
- H+ [extracellular space] + potassium [extracellular space] => H+ [cytosol] + potassium [cytosol]. potassium irreversible transport  via proton symport, encoded by BN2087_RS03065.
- L-cysteate(1-) [extracellular space] + ATP [cytosol] + H2O [cytosol] => L-cysteate(1-) [cytosol] + ADP [cytosol] + H+ [cytosol] + phosphate [cytosol]. L-cysteate transport via ABC system, encoded by BN2087_RS02655 and BN2087_RS02665.
- H+ [extracellular space] + L-leucine [extracellular space] <=> H+ [cytosol] + L-leucine [cytosol]. L-leucine reversible transport via proton symport, no gene assigned.
- Maltose [extracellular space] + Phosphoenolpyruvate [cytosol] => Maltose 6-phosphate [cytosol] + Pyruvate [cytosol]. maltose transport via PEP:Pyr PTS, encoded by BN2087_RS06800 or BN2087_RS03710 or BN2087_RS03710 or BN2087_RS04215 or BN2087_RS04215.
- ATP [cytosol] + H2O [cytosol] + D-Mannose [extracellular space] => ADP [cytosol] + H+ [cytosol] + D-Mannose [cytosol] + phosphate [cytosol]. mannose transport via ABC transporter, no gene assigned.
- D-Mannose [extracellular space] + Phosphoenolpyruvate [cytosol] => D-Mannose 6-phosphate [cytosol] + Pyruvate [cytosol]. D-mannose transport via PEP:Pyr PTS, encoded by BN2087_RS06800 or BN2087_RS00515 or BN2087_RS00520 or BN2087_RS00525 or BN2087_RS00525.
- ATP [cytosol] + H2O [cytosol] + D-Methionine [extracellular space] => ADP [cytosol] + H+ [cytosol] + D-Methionine [cytosol] + phosphate [cytosol]. D-methionine transport via ABC system, encoded by BN2087_RS03210 and (BN2087_RS03215 or BN2087_RS03220).
- ATP [cytosol] + H2O [cytosol] + L-Methionine Sulfoxide [extracellular space] => ADP [cytosol] + H+ [cytosol] + L-Methionine Sulfoxide [cytosol] + phosphate [cytosol]. L-methionine S-oxide transport via ABC system, encoded by (BN2087_RS03215 or BN2087_RS03220) and BN2087_RS03210.
- ATP [cytosol] + H2O [cytosol] + L-methionine-R-sulfoxide [extracellular space] => ADP [cytosol] + H+ [cytosol] + L-methionine-R-sulfoxide [cytosol] + phosphate [cytosol]. L-methionine R-oxide transport via ABC system, encoded by BN2087_RS03210 and (BN2087_RS03220 or BN2087_RS03215).
- ATP [cytosol] + H2O [cytosol] + L-methionine [extracellular space] => ADP [cytosol] + H+ [cytosol] + L-methionine [cytosol] + phosphate [cytosol]. L-methionine transport via ABC system, encoded by (BN2087_RS03210 and (BN2087_RS03220 or BN2087_RS03215)) or BN2087_RS03205.
- D-Mannitol [extracellular space] + Phosphoenolpyruvate [cytosol] => D-Mannitol 1-phosphate [cytosol] + Pyruvate [cytosol]. mannitol transport via PEP:Pyr PTS, encoded by BN2087_RS06800.
- H+ [extracellular space] + Mn2+ [extracellular space] => H+ [cytosol] + Mn2+ [cytosol]. manganese transport in via proton symport, no gene assigned.
- ATP [cytosol] + H2O [cytosol] + 3-(n-Morpholino)Propanesulfonic Acid [extracellular space] => ADP [cytosol] + H+ [cytosol] + 3-(n-Morpholino)Propanesulfonic Acid [cytosol] + phosphate [cytosol]. MOPS transport via ABC system, encoded by BN2087_RS02655 and BN2087_RS02665.
- ATP [cytosol] + H2O [cytosol] + methanesulfonate [extracellular space] => ADP [cytosol] + H+ [cytosol] + methanesulfonate [cytosol] + phosphate [cytosol]. methanesulfonate transport via ABC system (periplasm), encoded by BN2087_RS02665 and BN2087_RS02655.
- Nicotinate [extracellular space] => Nicotinate [cytosol]. Uptake of Nicotinic Acid, no gene assigned.
- H+ [extracellular space] + Sodium [cytosol] <=> H+ [cytosol] + Sodium [extracellular space]. Sodium Proton Antiporter (H:Na Is 1:1), encoded by BN2087_RS07095 or ((BN2087_RS01930 or BN2087_RS07135) and BN2087_RS07095).
- Ammonium [extracellular space] <=> Ammonium [cytosol]. Transport of Ammonium ion (EC 3.2.1.18), no gene assigned.
- ATP [cytosol] + H2O [cytosol] + Nitrate [extracellular space] => ADP [cytosol] + H+ [cytosol] + Nitrate [cytosol] + phosphate [cytosol]. nitrate transport via ABC system, encoded by BN2087_RS04360.
- O2 [extracellular space] => O2 [cytosol]. O2 transport in via diffusion, no gene assigned.
- ATP [cytosol] + H2O [cytosol] + Lead [cytosol] => ADP [cytosol] + H+ [cytosol] + Lead [extracellular space] + phosphate [cytosol]. Lead (Pb+2) ABC transporter, encoded by BN2087_RS00740 or BN2087_RS07065 or BN2087_RS01335 or BN2087_RS05715.
- H+ [extracellular space] + L-phenylalanine [extracellular space] <=> H+ [cytosol] + L-phenylalanine [cytosol]. L-phenylalanine reversible transport via proton symport, no gene assigned.
- ATP [cytosol] + H2O [cytosol] + phosphate [extracellular space] => ADP [cytosol] + H+ [cytosol] + 2 phosphate [cytosol]. phosphate transport via ABC system (EC 3.6.3.27), encoded by BN2087_RS08485 or (BN2087_RS01955 or BN2087_RS06170 or BN2087_RS02660 or BN2087_RS03635 or BN2087_RS03375) or BN2087_RS08490 or BN2087_RS08495 or (BN2087_RS08505 or BN2087_RS08500).
- 3 Sodium [extracellular space] + phosphate [extracellular space] => 3 Sodium [cytosol] + phosphate [cytosol]. PIt7ir, encoded by BN2087_RS04130.
- H+ [extracellular space] + (R)-Pantothenate [extracellular space] <=> H+ [cytosol] + (R)-Pantothenate [cytosol]. Pantothenate reversible transport via proton symport, no gene assigned.
- ATP [cytosol] + H2O [cytosol] + Putrescine [extracellular space] => ADP [cytosol] + H+ [cytosol] + phosphate [cytosol] + Putrescine [cytosol]. Putrescine-ABC transport (EC 3.6.3.31), encoded by BN2087_RS01740 or BN2087_RS01750 or BN2087_RS01735 or BN2087_RS01745.
- H+ [extracellular space] + Riboflavin [extracellular space] <=> H+ [cytosol] + Riboflavin [cytosol]. riboflavin transport in via proton symport reversible, encoded by BN2087_RS02295.
- ATP [cytosol] + H2O [cytosol] + D-ribose [extracellular space] => ADP [cytosol] + H+ [cytosol] + phosphate [cytosol] + D-ribose [cytosol]. D-ribose transport via ABC system (EC 3.6.3.17), encoded by BN2087_RS01025 or BN2087_RS01040 or BN2087_RS01030 or BN2087_RS01035.
- Phosphoenolpyruvate [cytosol] + Salicin [extracellular space] => Pyruvate [cytosol] + Salicin 6-phosphate [cytosol]. salicin transport via PEP:Pyr PTS, encoded by BN2087_RS06800.
- Phosphoenolpyruvate [cytosol] + D-glucitol [extracellular space] => Pyruvate [cytosol] + D-Sorbitol 6-phosphate [cytosol]. D sorbitol transport via PEPPyr PTS, encoded by BN2087_RS06800.
- H+ [extracellular space] + L-serine [extracellular space] <=> H+ [cytosol] + L-serine [cytosol]. L-serine reversible transport via proton symport, no gene assigned.
- ATP [cytosol] + H2O [cytosol] + Siroheme [extracellular space] => ADP [cytosol] + H+ [cytosol] + phosphate [cytosol] + Siroheme [cytosol]. Siroheme transport via ABC system, no gene assigned.
- H+ [extracellular space] + sulfate [extracellular space] <=> H+ [cytosol] + sulfate [cytosol]. sulfate transport in via proton symport, no gene assigned.
- ATP [cytosol] + H2O [cytosol] + Spermidine [extracellular space] => ADP [cytosol] + H+ [cytosol] + phosphate [cytosol] + Spermidine [cytosol]. spermidine transport via ABC system (EC 3.6.3.31), encoded by BN2087_RS01750 or BN2087_RS01745 or BN2087_RS01735 or BN2087_RS01740.
- H+ [extracellular space] + Succinate [extracellular space] <=> H+ [cytosol] + Succinate [cytosol]. succinate transport via proton symport, no gene assigned.
- Phosphoenolpyruvate [cytosol] + Sucrose [extracellular space] => Pyruvate [cytosol] + Sucrose 6-phosphate [cytosol]. sucrose transport via PEP:Pyr PTS (EC 2.7.1.69), encoded by BN2087_RS06800.
- ATP [cytosol] + H2O [cytosol] + sulfoacetate [extracellular space] => ADP [cytosol] + H+ [cytosol] + phosphate [cytosol] + sulfoacetate [cytosol]. sulfoacetate transport via ABC system, encoded by BN2087_RS02655 and BN2087_RS02665.
- ATP [cytosol] + H2O [cytosol] + Taurine [extracellular space] => ADP [cytosol] + H+ [cytosol] + phosphate [cytosol] + Taurine [cytosol]. taurine transport via ABC system (EC 3.6.3.36), encoded by (BN2087_RS02655 and BN2087_RS02665) or BN2087_RS04360.
- H+ [cytosol] + Thiamin [extracellular space] <=> H+ [extracellular space] + Thiamin [cytosol]. Thiamine Transport in via Proton Antiport, encoded by BN2087_RS01645.
- H+ [extracellular space] + L-threonine [extracellular space] <=> H+ [cytosol] + L-threonine [cytosol]. L-threonine reversible transport via proton symport, no gene assigned.
- Phosphoenolpyruvate [cytosol] + Trehalose [extracellular space] => Pyruvate [cytosol] + alpha,alpha-Trehalose 6-phosphate [cytosol]. trehalose transport via PEP:Pyr PTS (EC 2.7.1.69), encoded by BN2087_RS06800.
- H+ [extracellular space] + L-tryptophan [extracellular space] <=> H+ [cytosol] + L-tryptophan [cytosol]. L-tryptophan reversible transport via proton symport, encoded by BN2087_RS03570.
- H+ [extracellular space] + uracil [extracellular space] => H+ [cytosol] + uracil [cytosol]. uracil transport in via proton symport, encoded by BN2087_RS01645 or BN2087_RS05815 or BN2087_RS05815.
- H+ [extracellular space] + L-valine [extracellular space] <=> H+ [cytosol] + L-valine [cytosol]. L-valine reversible transport via proton symport, no gene assigned.
- H+ [extracellular space] + Xanthine [extracellular space] => H+ [cytosol] + Xanthine [cytosol]. xanthine transport in via proton symport, encoded by BN2087_RS01620 or BN2087_RS01625.
- ATP [cytosol] + H2O [cytosol] + Zinc [extracellular space] => ADP [cytosol] + H+ [cytosol] + phosphate [cytosol] + Zinc [cytosol]. zinc transport via ABC system (EC 3.6.3.5), encoded by (BN2087_RS01145 or BN2087_RS02555 or BN2087_RS08365) or (BN2087_RS01140 or BN2087_RS08370) or (BN2087_RS08360 or BN2087_RS01150 or BN2087_RS02560).
- L-glutamate [extracellular space] + Sodium [extracellular space] => L-glutamate [cytosol] + Sodium [cytosol]. Major Facilitator (Mfs) Tcdb:2.A.18.6.3, encoded by BN2087_RS00350 or BN2087_RS03185 or BN2087_RS04480 or BN2087_RS08380 or BN2087_RS07130.
- ATP [cytosol] + Cu2+ [extracellular space] + H2O [cytosol] => ADP [cytosol] + Cu2+ [cytosol] + H+ [cytosol] + phosphate [cytosol]. Copper transport via ABC system (EC 3.6.3.4), encoded by BN2087_RS05715 or BN2087_RS07065 or BN2087_RS01335 or BN2087_RS00740.
- ATP [cytosol] + Cu2+ [cytosol] + H2O [cytosol] => ADP [cytosol] + Cu2+ [extracellular space] + H+ [cytosol] + phosphate [cytosol]. Copper export via ATPase (EC 3.6.3, 3.6.3.4), encoded by BN2087_RS01335 or BN2087_RS07065 or BN2087_RS00740 or BN2087_RS05715.
- ATP [cytosol] + H2O [cytosol] + magnesium [extracellular space] => ADP [cytosol] + H+ [cytosol] + magnesium [cytosol] + phosphate [cytosol]. magnesium transport via ABC system (EC 3.6.3.2), no gene assigned.
- magnesium [cytosol] <=> magnesium [extracellular space]. magnesium transport in/out via permease (no H+), encoded by BN2087_RS00555.

Subsystem: Transport, extracellular